Photosynthesis > photophosphorylation > ATP synthase complex > assembly > assembly factor (BFA1)
Marchantia polymorpha, MapMan bin assignment (PLAZA 5.0)

Identifier: 1.1.9.3.2
Parent bin: Photosynthesis > photophosphorylation > ATP synthase complex > assembly

Genes assigned to this bin (1):
- Mapoly0015s0143
